L-leucine biosynthesis in Lysinibacillus telephonicus

Class: Amino-acid biosynthesis. Proteins placed by automatic annotation (unreviewed entries).

Sub-pathway: L-leucine from 3-methyl-2-oxobutanoate
Step 1 of 4: 2-isopropylmalate synthase (EC 2.3.3.13). Genes: leuA (EKG35_10370, A0A3S0HIU0), leuA (EKG35_01275, A0A3S0JSB9)
  3-methyl-2-oxobutanoate + acetyl-CoA + H2O = (2S)-2-isopropylmalate + CoA + H(+) [RHEA:21524]
Step 2 of 4: 3-isopropylmalate dehydratase (EC 4.2.1.33). Genes: leuC (EKG35_01265, A0A431UX29), leuD (EKG35_01260, A0A431UX34)
  (2R,3S)-3-isopropylmalate = (2S)-2-isopropylmalate [RHEA:32287]
Step 3 of 4: 3-isopropylmalate dehydrogenase (EC 1.1.1.85). Genes: leuB (EKG35_01270, A0A3S0HLD1)
  (2R,3S)-3-isopropylmalate + NAD(+) = 4-methyl-2-oxopentanoate + CO2 + NADH [RHEA:32271]
Step 4 of 4: branched-chain-amino-acid transaminase (EC 2.6.1.42). Genes: EKG35_01835 (A0A3S0HQ07)
  L-isoleucine + 2-oxoglutarate = (S)-3-methyl-2-oxopentanoate + L-glutamate [RHEA:24801]
  L-valine + 2-oxoglutarate = 3-methyl-2-oxobutanoate + L-glutamate [RHEA:24813]
  L-leucine + 2-oxoglutarate = 4-methyl-2-oxopentanoate + L-glutamate [RHEA:18321]
